Organism: Parahoeflea halophila. Proteins placed by automatic annotation (unreviewed entries).

Sub-pathway: dUMP from dCTP (dUTP route)
Step 2 of 2: dUTP diphosphatase (EC 3.6.1.23). Genes: dut (SAMN05877838_2839, A0A286IF60)
  dUTP + H2O = dUMP + diphosphate + H(+) [RHEA:10248]

Pathway: dUMP biosynthesis (pyrimidine metabolism) in Parahoeflea halophila.
